# Sulfur metabolism - Methylomonas rapida
KEGG pathway mrp00920
Organism: Methylomonas rapida (Prokaryotes > Bacteria > other Gammaproteobacteria > Methylomonas)
Derived from the reference map by orthology, which does not show that the pathway is active here.
Only part of this genome's gene assignments is listed here.
Class: Metabolism > Energy metabolism

[Cysteine biosynthesis, serine => cysteine (module M00021, complete in this genome)]
(1) L-Serine => O-Acetyl-L-serine. L-Serine + Acetyl-CoA <=> O-Acetyl-L-serine + CoA (R00586, EC 2.3.1.30). Catalysed by serine O-acetyltransferase: cysE (NM686_003320), NM686_009185.
(2) O-Acetyl-L-serine + Hydrogen sulfide => L-Cysteine. O-Acetyl-L-serine + Hydrogen sulfide <=> L-Cysteine + Acetate (R00897, EC 2.5.1.47). Catalysed by cysteine synthase: cysK (NM686_009135), cysK (NM686_009190), cysK (NM686_009385).

[Assimilatory sulfate reduction, sulfate => H2S (module M00176, complete in this genome)]
(1) Sulfate <=> Adenylyl sulfate. ATP + Sulfate <=> Diphosphate + Adenylyl sulfate (R00529, EC 2.7.7.4). Catalysed by sulfate adenylyltransferase subunit 2: cysD (NM686_001125), cysD (NM686_013870).
(2) Adenylyl sulfate => 3'-Phosphoadenylyl sulfate. ATP + Adenylyl sulfate <=> ADP + 3'-Phosphoadenylyl sulfate (R00509, EC 2.7.1.25). Catalysed by adenylylsulfate kinase: cysC (NM686_003365).
(3) 3'-Phosphoadenylyl sulfate => Sulfite. Reaction R02021.
(4) Sulfite <=> Hydrogen sulfide. Reaction R00858 or R00859.

[Further reactions]
Thiosulfate => Sulfate. Thiosulfate + 5 H2O + 8 Ferricytochrome c <=> 2 Sulfate + 8 Ferrocytochrome c + 10 H+ (R10151). Catalysed by sulfur-oxidizing protein SoxZ: soxZ (NM686_009765).
O-Succinyl-L-homoserine + Hydrogen sulfide => Succinate + L-Homocysteine. O-Succinyl-L-homoserine + Hydrogen sulfide <=> L-Homocysteine + Succinate (R01288, EC 2.5.1.-). Catalysed by O-succinylhomoserine sulfhydrylase: NM686_008030.
Thiosulfate => Sulfite. Thiosulfate + Cyanide ion <=> Sulfite + Thiocyanate (R01931, EC 2.8.1.1). Catalysed by thiosulfate/3-mercaptopyruvate sulfurtransferase: NM686_018050.
L-Homoserine => O-Succinyl-L-homoserine. Succinyl-CoA + L-Homoserine <=> CoA + O-Succinyl-L-homoserine (R01777, EC 2.3.1.46). Catalysed by homoserine O-succinyltransferase/O-acetyltransferase: NM686_003470.

[Other genes on the map]
cysT (NM686_009365): sulfate/thiosulfate transport system permease protein [K02046]
cysW (NM686_009360): sulfate/thiosulfate transport system permease protein [K02047]

[Modules complete in this genome]
Cysteine biosynthesis, serine => cysteine (M00021)
Assimilatory sulfate reduction, sulfate => H2S (M00176)
